A KEGG organism pathway
Organism: Enterobacter chuandaensis (Prokaryotes > Bacteria > Enterobacteria > Enterobacter)
Derived from the reference map by orthology, which does not show that the pathway is active here.
Only part of this genome's gene assignments is listed here.

[Reaction sequence 1]
(1) Acetyl-CoA <=> Acetyl phosphate. Acetyl-CoA + Orthophosphate <=> CoA + Acetyl phosphate (R00230, EC 2.3.1.8). Catalysed by phosphate acetyltransferase: pta (RQP59_16595).
(2) Acetyl phosphate <=> Acetate. ATP + Acetate <=> ADP + Acetyl phosphate (R00315, EC 2.7.2.1). Catalysed by acetate kinase: ackA (RQP59_16590).

[Reaction sequence 2 (genes listed for only part of it)]
(1) Acetyl-CoA => Pyruvate. 2 Reduced ferredoxin + Acetyl-CoA + CO2 + 2 H+ <=> 2 Oxidized ferredoxin + Pyruvate + CoA (R01196, EC 1.2.7.1). Catalysed by pyruvate-ferredoxin/flavodoxin oxidoreductase: nifJ (RQP59_12150). Alternatively: Pyruvate + CoA + Oxidized flavodoxin <=> Acetyl-CoA + CO2 + Reduced flavodoxin (R10866, EC 1.2.8.1). Catalysed by pyruvate-ferredoxin/flavodoxin oxidoreductase: nifJ.
(2) Pyruvate => Phosphoenolpyruvate. Reaction R00199 or R00206.
(3) Phosphoenolpyruvate => Oxaloacetate. Orthophosphate + Oxaloacetate <=> H2O + Phosphoenolpyruvate + CO2 (R00345, EC 4.1.1.31). Catalysed by phosphoenolpyruvate carboxylase: ppc (RQP59_23065).
(4) Oxaloacetate => (S)-Malate. (S)-Malate + NAD+ <=> Oxaloacetate + NADH + H+ (R00342, EC 1.1.1.37). Catalysed by malate dehydrogenase: mdh (RQP59_21090).
(5) (S)-Malate <=> Fumarate. (S)-Malate <=> Fumarate + H2O (R01082, EC 4.2.1.2). Catalysed by fumarate hydratase D: fumD (RQP59_09740); fumarate hydratase, class I: fumA (RQP59_10070), fumA (RQP59_14915); fumarate hydratase, class II: fumC (RQP59_10075).
(6) Fumarate <=> Succinate. Quinone + Succinate <=> Hydroquinone + Fumarate (R02164, EC 1.3.5.1). Catalysed by succinate dehydrogenase flavoprotein subunit: sdhA (RQP59_06690); succinate dehydrogenase iron-sulfur subunit: sdhB (RQP59_06695); succinate dehydrogenase cytochrome b subunit: sdhC (RQP59_06680); succinate dehydrogenase membrane anchor subunit: sdhD (RQP59_06685); succinate dehydrogenase flavoprotein subunit: frdA (RQP59_02305); succinate dehydrogenase iron-sulfur subunit: frdB (RQP59_02300); succinate dehydrogenase subunit C: frdC (RQP59_02295); succinate dehydrogenase subunit D: frdD (RQP59_02290).
(7) Succinate => Succinyl-CoA. ATP + Succinate + CoA <=> ADP + Orthophosphate + Succinyl-CoA (R00405, EC 6.2.1.5). Catalysed by succinyl-CoA synthetase alpha subunit: sucD (RQP59_06715); succinyl-CoA synthetase beta subunit: sucC (RQP59_06710).
(8) Succinyl-CoA => 2-Oxoglutarate. Reaction R01197.
(9) 2-Oxoglutarate => Isocitrate. Isocitrate + NADP+ <=> 2-Oxoglutarate + CO2 + NADPH + H+ (R00267, EC 1.1.1.42). Catalysed by isocitrate dehydrogenase: icd (RQP59_09095).
(10) Isocitrate => cis-Aconitate. Isocitrate <=> cis-Aconitate + H2O (R01900, EC 4.2.1.3). Catalysed by aconitate hydratase 2 / 2-methylisocitrate dehydratase: acnB (RQP59_04270), acnB (RQP59_12440); aconitate hydratase A / 2-methylisocitrate dehydratase: acnA (RQP59_11790).
(11) cis-Aconitate => Citrate. Citrate <=> cis-Aconitate + H2O (R01325, EC 4.2.1.3). Catalysed by aconitate hydratase 2 / 2-methylisocitrate dehydratase: acnB; aconitate hydratase A / 2-methylisocitrate dehydratase: acnA.
(12) Citrate => (3S)-Citryl-CoA. Reaction R01322.
(13) (3S)-Citryl-CoA => Oxaloacetate + Acetyl-CoA. Reaction R00354.

[Further reactions]
  Acetyl-CoA => Malonyl-CoA. ATP + Acetyl-CoA + HCO3- <=> ADP + Orthophosphate + Malonyl-CoA (R00742, EC 6.4.1.2). Catalysed by acetyl-CoA carboxylase, biotin carboxylase subunit: accC (RQP59_21205); acetyl-CoA carboxylase carboxyl transferase subunit beta: accD (RQP59_16715); acetyl-CoA carboxylase biotin carboxyl carrier protein: accB (RQP59_21200).
  Acetoacetyl-CoA => Acetyl-CoA. 2 Acetyl-CoA <=> CoA + Acetoacetyl-CoA (R00238, EC 2.3.1.9). Catalysed by acetyl-CoA C-acetyltransferase: RQP59_19050.
  CO2 => Formate. CO2 + Hydrogen <=> Formate (R12754, EC 1.17.98.5). Catalysed by formate dehydrogenase (hydrogenase) / hydrogen-dependent carbon dioxide reductase: fdhF (RQP59_01995), fdhF (RQP59_09640).
  10-Formyltetrahydrofolate => 5,10-Methenyltetrahydrofolate. 5,10-Methenyltetrahydrofolate + H2O <=> 10-Formyltetrahydrofolate + H+ (R01655, EC 3.5.4.9). Catalysed by methylenetetrahydrofolate dehydrogenase (NADP+) / methenyltetrahydrofolate cyclohydrolase: folD (RQP59_05730).
  5,10-Methenyltetrahydrofolate => 5,10-Methylenetetrahydrofolate. 5,10-Methylenetetrahydrofolate + NADP+ <=> 5,10-Methenyltetrahydrofolate + NADPH (R01220, EC 1.5.1.5). Catalysed by methylenetetrahydrofolate dehydrogenase (NADP+) / methenyltetrahydrofolate cyclohydrolase: folD.
  5,10-Methylenetetrahydrofolate => 5-Methyltetrahydrofolate. 5-Methyltetrahydrofolate + NAD+ <=> 5,10-Methylenetetrahydrofolate + NADH + H+ (R07168, EC 1.5.1.54). Catalysed by methylenetetrahydrofolate reductase (NADH): metF (RQP59_23120).
  Acetate => Acetyl-CoA. ATP + Acetate + CoA <=> AMP + Diphosphate + Acetyl-CoA (R00235, EC 6.2.1.1). Catalysed by acetyl-CoA synthetase: acs (RQP59_01975).

This pathway is Carbon fixation pathways in prokaryotes - Enterobacter chuandaensis.
KEGG pathway echu00720
Class: Metabolism > Energy metabolism

[Modules complete in this genome]
  Phosphate acetyltransferase-acetate kinase pathway, acetyl-CoA => acetate (M00579)
